CTP biosynthesis via de novo pathway in Pseudomonas jinjuensis

Class: Pyrimidine metabolism. Proteins placed by automatic annotation (unreviewed entries).

Sub-pathway: UDP from UMP (UMPK route)
Step 1 of 1: UMP kinase (EC 2.7.4.22). Genes: pyrH (SAMN05216193_102276, A0A1H0AKE2)
  UMP + ATP = UDP + ADP [RHEA:24400]

Sub-pathway: CTP from UDP
Step 2 of 2: CTP synthase (glutamine hydrolyzing) (EC 6.3.4.2). Genes: pyrG (SAMN05216193_102293, A0A1H0AMB6)
  UTP + L-glutamine + ATP + H2O = CTP + L-glutamate + ADP + phosphate + 2 H(+) [RHEA:26426]
  L-glutamine + H2O = L-glutamate + NH4(+) [RHEA:15889]
  UTP + NH4(+) + ATP = CTP + ADP + phosphate + 2 H(+) [RHEA:16597]
